Pantothenate and CoA biosynthesis in unclassified RF39 Mollicutes (metagenomic species pangenome msp_1995)
Subsystem of Gut microbiome atlas model msp_1995, a genome-scale metabolic model of unclassified RF39 Mollicutes (metagenomic species pangenome msp_1995). It holds 4 reactions.
The model file names no subsystems; reactions are grouped by the subsystem or pathway that their identifiers have in BiGG, VMH, KEGG or MetaCyc, so a group may be only a fragment of its pathway.

reaction | equation | compartment | EC | gene rule | PMID
rxn02341: N-[(R)-4'-Phosphopantothenoyl]-L-cysteine carboxy-lyase | H+ + (R)-4'-Phosphopantothenoyl-L-cysteine → CO2 + Phosphopantetheine | cytosol | 4.1.1.36 | - | -
rxn02175: ATP:pantetheine-4'-phosphate adenylyltransferase | ATP + Phosphopantetheine ⇌ PPi + Dephospho-CoA | cytosol | 2.7.7.3 | - | -
rxn00100: ATP:dephospho-CoA 3'-phosphotransferase | ATP + Dephospho-CoA → ADP + CoA | cytosol | 2.7.1.24 | - | -
rxn12510: ATP:pantothenate 4'-phosphotransferase | ATP + PAN → ADP + 4-phosphopantothenate | cytosol | 2.7.1.33 | - | -